One subsystem of EMBL GEMs Arcticibacter svalbardensis MN12 7, a genome-scale metabolic model of Arcticibacter svalbardensis MN12 7: 16 reactions and 14 genes.
The model file names no subsystems; reactions are grouped by the subsystem or pathway that their identifiers have in BiGG, VMH, KEGG or MetaCyc, so a group may be only a fragment of its pathway.

reaction | equation | compartment | EC | gene rule | PMID
Acetolactate synthase | H+ + 2 Pyruvate -> (S)-2-Acetolactate + CO2 | cytosol | 2.2.1.6 | WP_016197545.1 and WP_016197546.1 | -
Dihydroxy-acid dehydratase (2,3-dihydroxy-3-methylbutanoate) | (R)-2,3-Dihydroxy-3-methylbutanoate -> 3-Methyl-2-oxobutanoate + H2O | cytosol | 4.2.1.9 | WP_016197547.1 or WP_040300289.1 | -
2-isopropylmalate synthase | 3-Methyl-2-oxobutanoate + Acetyl-CoA + H2O -> 3-Carboxy-3-hydroxy-4-methylpentanoate + CoA + H+ | cytosol | 2.3.3.13 | WP_016197540.1 or WP_016197543.1 | -
2-isopropylmalate hydratase | 2-Isopropylmaleate + H2O <-> 3-Carboxy-3-hydroxy-4-methylpentanoate | cytosol | 4.2.1.33 | WP_016197542.1 or (WP_016197541.1 and WP_016197542.1) | -
Valine dehydrogenase | H2O + NAD+ + L-Valine <-> 3-Methyl-2-oxobutanoate + H+ + NADH + Ammonium | cytosol | 1.4.1.23, 1.4.1.9 | WP_040300455.1 | -
Valine transaminase | 2-Oxoglutarate + L-Valine <-> 3-Methyl-2-oxobutanoate + L-Glutamate | cytosol | 2.6.1.6 | WP_016193499.1 or WP_016194762.1 | -
Isoleucine transaminase | 2-Oxoglutarate + L-Isoleucine <-> (S)-3-Methyl-2-oxopentanoate + L-Glutamate | cytosol | 2.6.1.42 | WP_016193499.1 or WP_016194762.1 | -
Leucine transaminase | 2-Oxoglutarate + L-Leucine <-> 4-Methyl-2-oxopentanoate + L-Glutamate | cytosol | 2.6.1.67 | WP_016193499.1 or WP_016194762.1 | -
L leucine dehydrogenase | H2O + L-Leucine + NAD+ <-> 4-Methyl-2-oxopentanoate + H+ + NADH + Ammonium | cytosol | 1.4.1.9 | WP_040300455.1 | -
3-isopropylmalate dehydrogenase | 3-Carboxy-2-hydroxy-4-methylpentanoate + NAD+ -> 3-Carboxy-4-methyl-2-oxopentanoate + H+ + NADH | cytosol | 1.1.1.85 | WP_016197539.1 | -
2-Oxo-4-methyl-3-carboxypentanoate decarboxylation | 3-Carboxy-4-methyl-2-oxopentanoate + H+ -> 4-Methyl-2-oxopentanoate + CO2 | cytosol | 1.1.1.85 | none (spontaneous) | -
3-isopropylmalate dehydratase | 3-Carboxy-2-hydroxy-4-methylpentanoate <-> 2-Isopropylmaleate + H2O | cytosol | 4.2.1.33 | WP_016197542.1 or (WP_016197541.1 and WP_016197542.1) | -
L-threonine deaminase | L-Threonine -> 2-Oxobutanoate + Ammonium | cytosol | 4.3.1.19 | WP_016197538.1 or WP_040299014.1 | -
2-aceto-2-hydroxybutanoate synthase | 2-Oxobutanoate + H+ + Pyruvate -> (S)-2-Aceto-2-hydroxybutanoate + CO2 | cytosol | 2.2.1.6 | WP_016197545.1 and WP_016197546.1 | -
Ketol-acid reductoisomerase (2-Acetolactate) | (S)-2-Aceto-2-hydroxybutanoate + H+ + NADPH <-> (R)-2,3-Dihydroxy-3-methylpentanoate + NADP+ | cytosol | 1.1.1.86 | - | -
Dihydroxy-acid dehydratase (2,3-dihydroxy-3-methylpentanoate) | (R)-2,3-Dihydroxy-3-methylpentanoate -> (S)-3-Methyl-2-oxopentanoate + H2O | cytosol | 4.2.1.9 | WP_016197547.1 or WP_040300289.1 | -

Genes: WP_016197545.1, WP_016197546.1, WP_016197547.1, WP_040300289.1, WP_016193499.1, WP_016194762.1, WP_016197539.1, WP_016197542.1, WP_016197541.1, WP_016197540.1, WP_016197543.1, WP_040300455.1, WP_016197538.1, WP_040299014.1

Subsystem: Valine, leucine, and isoleucine metabolism